Phytohormone action > auxin > biosynthesis
Trifolium pratense, MapMan bin assignment (PLAZA 5.0)

Identifier: 11.2.1
Parent bin: Phytohormone action > auxin
Child terms with annotated genes: Phytohormone action > auxin > biosynthesis > indole-3-pyruvic acid (IPyA) pathway (19); Phytohormone action > auxin > biosynthesis > indole-3-acetamide (IAM) pathway (1)

Phytohormone action > auxin > biosynthesis > indole-3-pyruvic acid (IPyA) pathway (19):
- TPR.G7559
- TPR.G27695
- TPR.G7730
- TPR.G17577
- TPR.G13715
- TPR.G32289
- TPR.G32275
- TPR.G37452
- TPR.G6042
- TPR.G17780
- TPR.G30282
- TPR.G1387
- TPR.G26557
- TPR.G12066
- TPR.G38787
- TPR.G23987
- TPR.G20099
- TPR.G25620
- TPR.G25622

Phytohormone action > auxin > biosynthesis > indole-3-acetamide (IAM) pathway (1):
TPR.G6073
